Psolitum (Penicillium-GEMs): Reactions with no subsystem (part 1 of 5)
Organism: Penicillium solitum
1033 reactions and 808 genes.

- ATP + pristanate + coenzyme A -> AMP + pristanoyl-CoA + diphosphate in the CCO-CYTOSOL. no name ENZRXN66-19600, encoded by PENSP10T00000000260 or PENSP10T00000006048 or PENSP10T00000008121.
- UDP-alpha-D-galactose + di-mannosyl-inositol-P-ceramide -> UDP + galactosyl-dimannosyl-inositol-P-ceramide in the CCO-CYTOSOL. galactosyltransferase, encoded by PENSP10T00000011625.
- UDP-alpha-D-galactose + galactosyl-dimannosyl-inositol-P-ceramide -> UDP + digalactosyl-dimannosyl-inositol-P-ceramide in the CCO-CYTOSOL. galactosyltransferase, encoded by PENSP10T00000011625.
- UDP-alpha-D-galactose + digalactosyl-dimannosyl-inositol-P-ceramide -> UDP + trigalactosyldimannosylinositol-P-ceramide in the CCO-CYTOSOL. galactosyltransferase, encoded by PENSP10T00000011625.
- H2O + oxygen + N8-acetylspermidine -> propane-1,3-diamine + 4-acetamidobutanal + hydrogen peroxide in the CCO-CYTOSOL. no name ENZRXN-16793, encoded by PENSP10T00000002720 or PENSP10T00000003887.
- an [eIF5A-precursor]-lysine + spermidine <-> propane-1,3-diamine + an [eIF5A-precursor]-deoxyhypusine + H+ in the CCO-CYTOSOL. no name ENZRXN-22934, encoded by PENSP10T00000004644.
- an [eIF5A-precursor]-deoxyhypusine + a reduced electron acceptor + oxygen -> an oxidized electron acceptor + an [eIF5A]-hypusine + H2O in the CCO-CYTOSOL. no name ENZRXN-14895, encoded by PENSP10T00000000781.
- a heptodecanoyl-[acp] + malonyl-CoA + H+ + a reduced electron acceptor <-> a holo-[acyl-carrier protein] + an oxidized electron acceptor + coenzyme A + 2 CO2 + 1-octadecene in the CCO-CYTOSOL. no name ENZRXN-20236, encoded by PENSP10T00000000145.
- 3-trans-undecenoyl-CoA + a holo-[acyl-carrier protein] <-> undecanoyl-[acp] + coenzyme A in the CCO-CYTOSOL. [ACP]acetyltransferase, encoded by PENSP10T00000009805.
- H2O + undecanoyl-[acp] -> undecanoate + a holo-[acyl-carrier protein] in the CCO-CYTOSOL. acyl-ACP-hydrolase, encoded by PENSP10T00000009805.
- nonanoyl-CoA + a holo-[acyl-carrier protein] <-> coenzyme A + nonanoyl-[acp] in the CCO-CYTOSOL. [ACP]acetyltransferase, encoded by PENSP10T00000009805.
- nonanoyl-[acp] + a malonyl-[acp] -> CO2 + a holo-[acyl-carrier protein] + 3-oxoundecanoyl-[acp] in the CCO-CYTOSOL. 3-oxoacyl-[acyl-carrier-protein] synthase, encoded by PENSP10T00000001197.
- an acyl-CoA + a holo-[acyl-carrier protein] <-> an acyl-[acyl-carrier protein] + coenzyme A in the CCO-CYTOSOL. [ACP]acetyltransferase, encoded by PENSP10T00000009805.
- a 1,2-diacyl-sn-glycerol + an acyl-[acyl-carrier protein] -> a triglyceride + a holo-[acyl-carrier protein] in the CCO-CYTOSOL. 1-acylglycerol-3-phosphate acyltransferase, encoded by PENSP10T00000000775 or PENSP10T00000004381.
- 6-trans-tridecenoyl-CoA + a holo-[acyl-carrier protein] <-> tridecanoyl-[acp] + coenzyme A in the CCO-CYTOSOL. [ACP]acetyltransferase, encoded by PENSP10T00000009805.
- H2O + tridecanoyl-[acp] -> a holo-[acyl-carrier protein] + tridecanoate in the CCO-CYTOSOL. acyl-ACP-hydrolase, encoded by PENSP10T00000009805.
- myristoyl-CoA + a holo-[acyl-carrier protein] <-> coenzyme A + a myristoyl-[acp] in the CCO-CYTOSOL. [ACP]acetyltransferase, encoded by PENSP10T00000009805.
- a myristoyl-[acp] + H2O -> a holo-[acyl-carrier protein] + myristate in the CCO-CYTOSOL. acyl-ACP-hydrolase, encoded by PENSP10T00000009805.
- propanoyl-CoA + a holo-[acyl-carrier protein] -> coenzyme A + a propanoyl-[acp] in the CCO-CYTOSOL. acetyl coenzyme A-acyl-carrier-protein transacylase, encoded by PENSP10T00000009805.
- a propanoyl-[acp] + a malonyl-[acp] -> 3-oxopentanoyl-[acp] + a holo-[acyl-carrier protein] + CO2 in the CCO-CYTOSOL. 3-oxoacyl-[acyl-carrier-protein] synthase, encoded by PENSP10T00000001197.
- octanoyl-CoA + a holo-[acyl-carrier protein] <-> an octanoyl-[acp] + coenzyme A in the CCO-CYTOSOL. [ACP]acetyltransferase, encoded by PENSP10T00000009805.
- H2O + an octanoyl-[acp] -> a holo-[acyl-carrier protein] + octanoate in the CCO-CYTOSOL. acyl-ACP-hydrolase, encoded by PENSP10T00000009805.
- a holo-[acyl-carrier protein] + a hexadecenoyl-CoA (n-C16:1CoA) <-> hexadecenoyl-[acp] + coenzyme A in the CCO-CYTOSOL. [ACP]acetyltransferase, encoded by PENSP10T00000009805.
- H2O + hexadecenoyl-[acp] -> a hexadecenoates + a holo-[acyl-carrier protein] in the CCO-CYTOSOL. acyl-ACP-hydrolase, encoded by PENSP10T00000009805.
- palmitoyl-CoA + a holo-[acyl-carrier protein] <-> a palmitoyl-[acp] + coenzyme A in the CCO-CYTOSOL. [ACP]acetyltransferase, encoded by PENSP10T00000009805.
- H2O + a palmitoyl-[acp] -> palmitate + a holo-[acyl-carrier protein] in the CCO-CYTOSOL. acyl-ACP-hydrolase, encoded by PENSP10T00000009805.
- icosanoyl-CoA + a holo-[acyl-carrier protein] <-> an arachidoyl-[acp] + coenzyme A in the CCO-CYTOSOL. [ACP]acetyltransferase, encoded by PENSP10T00000009805.
- H2O + an arachidoyl-[acp] -> arachidate + a holo-[acyl-carrier protein] in the CCO-CYTOSOL. acyl-ACP-hydrolase, encoded by PENSP10T00000009805.
- stearoyl-CoA + a holo-[acyl-carrier protein] <-> coenzyme A + a stearoyl-[acp] in the CCO-CYTOSOL. [ACP]acetyltransferase, encoded by PENSP10T00000009805.
- oxygen + NADH + a stearoyl-[acp] -> NAD+ + 2 H2O + octadecenoyl-[acp] in the CCO-CYTOSOL. stearoyl-CoA 9-desaturase, encoded by PENSP10T00000007773 or PENSP10T00000010803.
- NADH + octadecenoyl-[acp] + oxygen -> 2 H2O + octadecadienoyl-[acp] + NAD+ in the CCO-CYTOSOL. oleate delta-12 desaturase, encoded by PENSP10T00000011271.
- NADH + oxygen + octadecadienoyl-[acp] -> 2 H2O + NAD+ + a gamma linolenoyl [acp] in the CCO-CYTOSOL. stearoyl-CoA 15-desaturase, encoded by PENSP10T00000011934.
- H2O + a gamma linolenoyl [acp] -> a holo-[acyl-carrier protein] + alpha-linolenate in the CCO-CYTOSOL. acyl-ACP-hydrolase, encoded by PENSP10T00000009805.
- hexanoyl-CoA + a holo-[acyl-carrier protein] <-> coenzyme A + a hexanoyl-[acyl-carrier-protein] in the CCO-CYTOSOL. [ACP]acetyltransferase, encoded by PENSP10T00000009805.
- NADP+ + a hexanoyl-[acyl-carrier-protein] <-> a trans hex-2-enoyl-[acp] + NADPH in the CCO-CYTOSOL. enoyl-ACP reductase, encoded by PENSP10T00000009805.
- a (3R)-3-hydroxyhexanoyl-[acp] <-> a trans hex-2-enoyl-[acp] + H2O in the CCO-CYTOSOL. 3-hydroxypalmitoyl-[acyl-carrier-protein] dehydratase, encoded by PENSP10T00000009805.
- a hexanoyl-[acyl-carrier-protein] + a malonyl-[acp] -> a 3-oxo-octanoyl-[acp] + a holo-[acyl-carrier protein] + CO2 in the CCO-CYTOSOL. 3-oxoacyl-[acyl-carrier-protein] synthase, encoded by PENSP10T00000001197.
- a holo-[acyl-carrier protein] + heptadecanoyl-CoA <-> a heptodecanoyl-[acp] + coenzyme A in the CCO-CYTOSOL. [ACP]acetyltransferase, encoded by PENSP10T00000009805.
- NADH + a heptodecanoyl-[acp] + oxygen -> 2 H2O + heptadecenoyl-[acp] + NAD+ in the CCO-CYTOSOL. stearoyl-CoA 9-desaturase, encoded by PENSP10T00000007773 or PENSP10T00000010803.
- a holo-[acyl-carrier protein] + 10-cis-heptadecenoyl-CoA <-> heptadecenoyl-[acp] + coenzyme A in the CCO-CYTOSOL. [ACP]acetyltransferase, encoded by PENSP10T00000009805.
- heptadecenoyl-[acp] + H2O -> 10-trans-heptadecenoate + a holo-[acyl-carrier protein] in the CCO-CYTOSOL. acyl-ACP-hydrolase, encoded by PENSP10T00000009805.
- a holo-[acyl-carrier protein] + lauroyl-CoA <-> coenzyme A + a dodecanoyl-[acp] in the CCO-CYTOSOL. [ACP]acetyltransferase, encoded by PENSP10T00000009805.
- a dodecanoyl-[acp] + H2O -> a holo-[acyl-carrier protein] + laurate in the CCO-CYTOSOL. acyl-ACP-hydrolase, encoded by PENSP10T00000009805.
- butanoyl-CoA + a holo-[acyl-carrier protein] <-> coenzyme A + a butyryl-[acp] in the CCO-CYTOSOL. [ACP]acetyltransferase, encoded by PENSP10T00000009805.
- NADPH + a crotonyl-[acp] <-> a butyryl-[acp] + NADP+ in the CCO-CYTOSOL. enoyl-ACP reductase, encoded by PENSP10T00000009805.
- a butyryl-[acp] + H2O -> a holo-[acyl-carrier protein] + butanoate in the CCO-CYTOSOL. acyl-ACP-hydrolase, encoded by PENSP10T00000009805.
- a holo-[acyl-carrier protein] + malonyl-CoA <-> a malonyl-[acp] + coenzyme A in the CCO-CYTOSOL. malonyl CoA-acyl carrier protein transacylase, encoded by PENSP10T00000009805.
- a malonyl-[acp] + heptanoyl-[acp] -> 3-oxononanoyl-[acp] + a holo-[acyl-carrier protein] + CO2 in the CCO-CYTOSOL. 3-oxoacyl-[acyl-carrier-protein] synthase, encoded by PENSP10T00000001197.
- a holo-[acyl-carrier protein] + an octadecenoyl-CoA (n-C18:1CoA) <-> coenzyme A + octadecenoyl-[acp] in the CCO-CYTOSOL. [ACP]acetyltransferase, encoded by PENSP10T00000009805.
- H2O + octadecenoyl-[acp] -> a holo-[acyl-carrier protein] + cis-2-octadecenoate in the CCO-CYTOSOL. acyl-ACP-hydrolase, encoded by PENSP10T00000009805.
- pentanoyl-CoA + a holo-[acyl-carrier protein] <-> coenzyme A + pentanoyl-[acp] in the CCO-CYTOSOL. [ACP]acetyltransferase, encoded by PENSP10T00000009805.
- pentanoyl-[acp] + NADP+ <-> NADPH + trans-pent-2-enoyl-[acp] in the CCO-CYTOSOL. enoyl-ACP reductase, encoded by PENSP10T00000009805.
- 3-hydroxypentanoyl-[acp] <-> trans-pent-2-enoyl-[acp] + H2O in the CCO-CYTOSOL. 3-hydroxypalmitoyl-[acyl-carrier-protein] dehydratase, encoded by PENSP10T00000009805.
- H2O + pentanoyl-[acp] -> a holo-[acyl-carrier protein] + pentanoate in the CCO-CYTOSOL. acyl-ACP-hydrolase, encoded by PENSP10T00000009805.
- gamma-linolenoyl-CoA + a holo-[acyl-carrier protein] <-> a gamma linolenoyl [acp] + coenzyme A in the CCO-CYTOSOL. [ACP]acetyltransferase, encoded by PENSP10T00000009805.
- 9-cis, 11-trans-octadecadienoyl-CoA + a holo-[acyl-carrier protein] <-> coenzyme A + octadecadienoyl-[acp] in the CCO-CYTOSOL. [ACP]acetyltransferase, encoded by PENSP10T00000009805.
- H2O + octadecadienoyl-[acp] -> (9Z,12E)-octadecadienoate + a holo-[acyl-carrier protein] in the CCO-CYTOSOL. acyl-ACP-hydrolase, encoded by PENSP10T00000009805.
- decanoyl-CoA + a holo-[acyl-carrier protein] <-> coenzyme A + a decanoyl-[acp] in the CCO-CYTOSOL. [ACP]acetyltransferase, encoded by PENSP10T00000009805.
- a malonyl-[acp] + a decanoyl-[acp] -> CO2 + a holo-[acyl-carrier protein] + a 3-oxo-dodecanoyl-[acp] in the CCO-CYTOSOL. 3-oxoacyl-[acyl-carrier-protein] synthase, encoded by PENSP10T00000001197.
- a 3-oxo-dodecanoyl-[acp] + NADPH <-> a (3R)-3-hydroxydodecanoyl-[acp] + NADP+ in the CCO-CYTOSOL. 3-oxoacyl-[acyl-carrier-protein] reductase, encoded by PENSP10T00000001197.
- a (3R)-3-hydroxydodecanoyl-[acp] <-> H2O + a (2E)-dodec-2-enoyl-[acp] in the CCO-CYTOSOL. 3-hydroxypalmitoyl-[acyl-carrier-protein] dehydratase, encoded by PENSP10T00000009805.
- NADP+ + a dodecanoyl-[acp] <-> a (2E)-dodec-2-enoyl-[acp] + NADPH in the CCO-CYTOSOL. enoyl-ACP reductase, encoded by PENSP10T00000009805.
- a holo-[acyl-carrier protein] + (9Z,12E)-hexadecadienoyl-CoA <-> coenzyme A + a (2E,7Z)-hexadeca-2,7-dienoyl-[acp] in the CCO-CYTOSOL. [ACP]acetyltransferase, encoded by PENSP10T00000009805.
- H2O + a (2E,7Z)-hexadeca-2,7-dienoyl-[acp] -> (7Z,10Z)-hexadecadienoate + a holo-[acyl-carrier protein] in the CCO-CYTOSOL. acyl-ACP-hydrolase, encoded by PENSP10T00000009805.
- pentadecanoyl-CoA + a holo-[acyl-carrier protein] <-> coenzyme A + pentadecanoyl-[acp] in the CCO-CYTOSOL. [ACP]acetyltransferase, encoded by PENSP10T00000009805.
- H2O + pentadecanoyl-[acp] -> a holo-[acyl-carrier protein] + pentadecanoate in the CCO-CYTOSOL. acyl-ACP-hydrolase, encoded by PENSP10T00000009805.
- a holo-[acyl-carrier protein] + heptanoyl-CoA <-> heptanoyl-[acp] + coenzyme A in the CCO-CYTOSOL. [ACP]acetyltransferase, encoded by PENSP10T00000009805.
- trans-hept-2-enoyl-[acp] + NADPH <-> heptanoyl-[acp] + NADP+ in the CCO-CYTOSOL. enoyl-ACP reductase, encoded by PENSP10T00000009805.
- heptanoyl-[acp] + H2O -> heptanoate + a holo-[acyl-carrier protein] in the CCO-CYTOSOL. acyl-ACP-hydrolase, encoded by PENSP10T00000009805.
- ATP + heptanoate + coenzyme A -> AMP + diphosphate + heptanoyl-CoA in the CCO-CYTOSOL. long-chain-fatty-acid-CoA ligase, encoded by PENSP10T00000009124.
- heptanoyl-CoA + L-carnitine <-> coenzyme A + heptanoylcarnitine in the CCO-CYTOSOL. carnitine O-acetyltransferase, encoded by PENSP10T00000000360 or PENSP10T00000006309.
- 22 NADPH + 5 malonyl-CoA + heptanoyl-CoA + 32 H+ + 5 (R)-methylmalonyl-CoA <-> 22 NADP+ + C32-mycoketide CoA + 11 H2O + 10 coenzyme A + 10 CO2 in the CCO-CYTOSOL. no name ENZRXN-24360, encoded by PENSP10T00000003169.
- coenzyme A + pentadecanoate + ATP -> AMP + diphosphate + pentadecanoyl-CoA in the CCO-CYTOSOL. long-chain-fatty-acid-CoA ligase, encoded by PENSP10T00000009124.
- pentadecanoyl-CoA + L-carnitine <-> pentadecanoylcarnitine + coenzyme A in the CCO-CYTOSOL. carnitine O-acetyltransferase, encoded by PENSP10T00000000360 or PENSP10T00000006309.
- pentadecanoyl-[acp] + a malonyl-[acp] -> CO2 + a holo-[acyl-carrier protein] + 3-oxoheptadecanoyl-[acp] in the CCO-CYTOSOL. 3-oxoacyl-[acyl-carrier-protein] synthase, encoded by PENSP10T00000001197.
- 3-oxoheptadecanoyl-[acp] + NADPH <-> NADP+ + 3-hydroxyheptadecanoyl-[acp] in the CCO-CYTOSOL. 3-oxoacyl-[acyl-carrier-protein] reductase, encoded by PENSP10T00000001197.
- 3-hydroxyheptadecanoyl-[acp] <-> H2O + trans-heptadec-2-enoyl-[acp] in the CCO-CYTOSOL. 3-hydroxypalmitoyl-[acyl-carrier-protein] dehydratase, encoded by PENSP10T00000009805.
- a heptodecanoyl-[acp] + NADP+ <-> NADPH + trans-heptadec-2-enoyl-[acp] in the CCO-CYTOSOL. enoyl-ACP reductase, encoded by PENSP10T00000009805.
- pentadecanoyl-[acp] + NADP+ <-> NADPH + trans-pentadec-2-enoyl-[acp] in the CCO-CYTOSOL. enoyl-ACP reductase, encoded by PENSP10T00000009805.
- 3-hydroxypentadecanoyl-[acp] <-> trans-pentadec-2-enoyl-[acp] + H2O in the CCO-CYTOSOL. 3-hydroxypalmitoyl-[acyl-carrier-protein] dehydratase, encoded by PENSP10T00000009805.
- (7Z,10Z)-hexadecadienoate + ATP + coenzyme A -> AMP + (9Z,12E)-hexadecadienoyl-CoA + diphosphate in the CCO-CYTOSOL. long-chain-fatty-acid-CoA ligase, encoded by PENSP10T00000009124.
- NADP+ + a decanoyl-[acp] <-> a (2E)-dec-2-enoyl-[acp] + NADPH in the CCO-CYTOSOL. enoyl-ACP reductase, encoded by PENSP10T00000009805.
- a (3R)-3-hydroxydecanoyl-[acp] <-> a (2E)-dec-2-enoyl-[acp] + H2O in the CCO-CYTOSOL. 3-hydroxypalmitoyl-[acyl-carrier-protein] dehydratase, encoded by PENSP10T00000009805.
- H2O + a decanoyl-[acp] -> a holo-[acyl-carrier protein] + decanoate in the CCO-CYTOSOL. acyl-ACP-hydrolase, encoded by PENSP10T00000009805.
- ATP + (9Z,12E)-octadecadienoate + coenzyme A -> AMP + diphosphate + 9-cis, 11-trans-octadecadienoyl-CoA in the CCO-CYTOSOL. long-chain-fatty-acid-CoA ligase, encoded by PENSP10T00000009124.
- coenzyme A + pentanoate + ATP -> pentanoyl-CoA + AMP + diphosphate in the CCO-CYTOSOL. long-chain-fatty-acid-CoA ligase, encoded by PENSP10T00000009124.
- L-carnitine + pentanoyl-CoA <-> pentanoylcarnitine + coenzyme A in the CCO-CYTOSOL. carnitine O-acetyltransferase, encoded by PENSP10T00000000360 or PENSP10T00000006309.
- a malonyl-[acp] + pentanoyl-[acp] -> a holo-[acyl-carrier protein] + CO2 + 3-oxoheptanoyl-[acp] in the CCO-CYTOSOL. 3-oxoacyl-[acyl-carrier-protein] synthase, encoded by PENSP10T00000001197.
- NADPH + 3-oxoheptanoyl-[acp] <-> NADP+ + 3-hydroxyheptanoyl-[acp] in the CCO-CYTOSOL. 3-oxoacyl-[acyl-carrier-protein] reductase, encoded by PENSP10T00000001197.
- 3-hydroxyheptanoyl-[acp] <-> trans-hept-2-enoyl-[acp] + H2O in the CCO-CYTOSOL. 3-hydroxypalmitoyl-[acyl-carrier-protein] dehydratase, encoded by PENSP10T00000009805.
- coenzyme A + ATP + cis-2-octadecenoate -> an octadecenoyl-CoA (n-C18:1CoA) + diphosphate + AMP in the CCO-CYTOSOL. long-chain-fatty-acid-CoA ligase, encoded by PENSP10T00000009124.
- D-erythro-sphinganine + an octadecenoyl-CoA (n-C18:1CoA) -> cerebrin 2 (comp. B) + coenzyme A in the CCO-CYTOSOL. ceramide synthase, encoded by PENSP10T00000001844.
- phytosphingosine + an octadecenoyl-CoA (n-C18:1CoA) -> cerebrin 1 (comp. B) + coenzyme A in the CCO-CYTOSOL. ceramide synthase, encoded by PENSP10T00000001844.
- an octadecenoyl-CoA (n-C18:1CoA) + phytosphingosine (C20) -> cerebrin 1 (comp. D) + coenzyme A in the CCO-CYTOSOL. ceramide synthase, encoded by PENSP10T00000001844.
- sphinganine (C19:1) + an octadecenoyl-CoA (n-C18:1CoA) -> cerebroside 2 + coenzyme A in the CCO-CYTOSOL. ceramide synthase, encoded by PENSP10T00000001844.
- UDP-alpha-D-glucose + cerebroside 2 -> glucocerebroside 2 + UDP in the CCO-CYTOSOL. 2-hydroxyacylsphingosine 1-beta-glucosyltransferase, encoded by PENSP10T00000000551.
- an octadecenoyl-CoA (n-C18:1CoA) + sphinganine (C20) -> cerebrin 2 (comp. D) + coenzyme A in the CCO-CYTOSOL. ceramide synthase, encoded by PENSP10T00000001844.
- 3-hydroxynonanoyl-[acp] + NADP+ <-> 3-oxononanoyl-[acp] + NADPH in the CCO-CYTOSOL. 3-oxoacyl-[acyl-carrier-protein] reductase, encoded by PENSP10T00000001197.
- a dodecanoyl-[acp] + a malonyl-[acp] -> CO2 + a 3-oxo-myristoyl-[acp] + a holo-[acyl-carrier protein] in the CCO-CYTOSOL. 3-oxoacyl-[acyl-carrier-protein] synthase, encoded by PENSP10T00000001197.
- a 3-oxo-myristoyl-[acp] + NADPH <-> a (3R)-3-hydroxymyristoyl-[acp] + NADP+ in the CCO-CYTOSOL. 3-oxoacyl-[acyl-carrier-protein] reductase, encoded by PENSP10T00000001197.
- a (3R)-3-hydroxymyristoyl-[acp] <-> a trans tetradec-2-enoyl-[acp] + H2O in the CCO-CYTOSOL. 3-hydroxypalmitoyl-[acyl-carrier-protein] dehydratase, encoded by PENSP10T00000009805.
- a myristoyl-[acp] + NADP+ <-> a trans tetradec-2-enoyl-[acp] + NADPH in the CCO-CYTOSOL. enoyl-ACP reductase, encoded by PENSP10T00000009805.
- a malonyl-[acp] + tridecanoyl-[acp] -> a holo-[acyl-carrier protein] + 3-oxopentadecanoyl-[acp] + CO2 in the CCO-CYTOSOL. 3-oxoacyl-[acyl-carrier-protein] synthase, encoded by PENSP10T00000001197.
- NADPH + 3-oxopentadecanoyl-[acp] <-> NADP+ + 3-hydroxypentadecanoyl-[acp] in the CCO-CYTOSOL. 3-oxoacyl-[acyl-carrier-protein] reductase, encoded by PENSP10T00000001197.
- a butyryl-[acp] + a malonyl-[acp] -> CO2 + a 3-oxo-hexanoyl-[acp] + a holo-[acyl-carrier protein] in the CCO-CYTOSOL. 3-oxoacyl-[acyl-carrier-protein] synthase, encoded by PENSP10T00000001197.
- a (3R)-3-hydroxyhexanoyl-[acp] + NADP+ <-> NADPH + a 3-oxo-hexanoyl-[acp] in the CCO-CYTOSOL. 3-oxoacyl-[acyl-carrier-protein] reductase, encoded by PENSP10T00000001197.
- a malonyl-[acp] + a myristoyl-[acp] -> a holo-[acyl-carrier protein] + a 3-oxo-palmitoyl-[acp] + CO2 in the CCO-CYTOSOL. 3-oxoacyl-[acyl-carrier-protein] synthase, encoded by PENSP10T00000001197.
- a 3-oxo-palmitoyl-[acp] + NADPH <-> NADP+ + a (3R)-3-hydroxypalmitoyl-[acp] in the CCO-CYTOSOL. 3-oxoacyl-[acyl-carrier-protein] reductase, encoded by PENSP10T00000001197.
- a (3R)-3-hydroxypalmitoyl-[acp] <-> H2O + a trans hexadecenoyl-[acp] in the CCO-CYTOSOL. 3-hydroxypalmitoyl-[acyl-carrier-protein] dehydratase, encoded by PENSP10T00000009805.
- a palmitoyl-[acp] + NADP+ <-> NADPH + a trans hexadecenoyl-[acp] in the CCO-CYTOSOL. enoyl-ACP reductase, encoded by PENSP10T00000009805.
- a malonyl-[acp] + a stearoyl-[acp] -> CO2 + 3-oxoicosanoyl-[acp] + a holo-[acyl-carrier protein] in the CCO-CYTOSOL. 3-oxoacyl-[acyl-carrier-protein] synthase, encoded by PENSP10T00000001197.
- NADPH + 3-oxoicosanoyl-[acp] <-> NADP+ + a (3R)-3-hydroxyarachidoyl-[acp] in the CCO-CYTOSOL. 3-oxoacyl-[acyl-carrier-protein] reductase, encoded by PENSP10T00000001197.
- a (3R)-3-hydroxyarachidoyl-[acp] <-> H2O + a trans-eicos-2-enoyl-[acp] in the CCO-CYTOSOL. 3-hydroxypalmitoyl-[acyl-carrier-protein] dehydratase, encoded by PENSP10T00000009805.
- an arachidoyl-[acp] + NADP+ <-> a trans-eicos-2-enoyl-[acp] + NADPH in the CCO-CYTOSOL. enoyl-ACP reductase, encoded by PENSP10T00000009805.
- an octanoyl-[acp] + a malonyl-[acp] -> a 3-oxo-decanoyl-[acp] + a holo-[acyl-carrier protein] + CO2 in the CCO-CYTOSOL. 3-oxoacyl-[acyl-carrier-protein] synthase, encoded by PENSP10T00000001197.
- NADPH + a 3-oxo-decanoyl-[acp] <-> NADP+ + a (3R)-3-hydroxydecanoyl-[acp] in the CCO-CYTOSOL. 3-oxoacyl-[acyl-carrier-protein] reductase, encoded by PENSP10T00000001197.
- a malonyl-[acp] + undecanoyl-[acp] -> CO2 + 3-oxotridecanoyl-[acp] + a holo-[acyl-carrier protein] in the CCO-CYTOSOL. 3-oxoacyl-[acyl-carrier-protein] synthase, encoded by PENSP10T00000001197.
- NADPH + 3-oxotridecanoyl-[acp] <-> NADP+ + 3-hydroxytridecanoyl-[acp] in the CCO-CYTOSOL. 3-oxoacyl-[acyl-carrier-protein] reductase, encoded by PENSP10T00000001197.
- 3-hydroxytridecanoyl-[acp] <-> trans-tridec-2-enoyl-[acp] + H2O in the CCO-CYTOSOL. 3-hydroxypalmitoyl-[acyl-carrier-protein] dehydratase, encoded by PENSP10T00000009805.
- NADP+ + tridecanoyl-[acp] <-> trans-tridec-2-enoyl-[acp] + NADPH in the CCO-CYTOSOL. enoyl-ACP reductase, encoded by PENSP10T00000009805.
- a malonyl-[acp] + a palmitoyl-[acp] -> a 3-oxo-stearoyl-[acp] + CO2 + a holo-[acyl-carrier protein] in the CCO-CYTOSOL. 3-oxoacyl-[acyl-carrier-protein] synthase, encoded by PENSP10T00000001197.
- butanoate + ATP + coenzyme A -> butanoyl-CoA + diphosphate + AMP in the CCO-CYTOSOL. long-chain-fatty-acid-CoA ligase, encoded by PENSP10T00000009124.
- butanoyl-CoA + L-carnitine <-> butyrylcarnitine + coenzyme A in the CCO-CYTOSOL. carnitine O-acetyltransferase, encoded by PENSP10T00000000360 or PENSP10T00000006309.
- coenzyme A + 10-trans-heptadecenoate + ATP -> AMP + diphosphate + 10-cis-heptadecenoyl-CoA in the CCO-CYTOSOL. long-chain-fatty-acid-CoA ligase, encoded by PENSP10T00000009124.
- 10-cis-heptadecenoyl-CoA + L-serine -> 3-dehydrosphinganine (C19:1) + coenzyme A + CO2 in the CCO-CYTOSOL. serine C-palmitoyltransferase, encoded by PENSP10T00000001285 or PENSP10T00000008063.
- 3-dehydrosphinganine (C19:1) + NADPH -> sphinganine (C19:1) + NADP+ in the CCO-CYTOSOL. sphinganine:NADP+ 3-oxidoreductase, encoded by PENSP10T00000003011.
- stearoyl-CoA + sphinganine (C19:1) -> coenzyme A + cerebroside 1 in the CCO-CYTOSOL. ceramide synthase, encoded by PENSP10T00000001844.
- cerebroside 1 + UDP-alpha-D-glucose -> glucocerebroside 1 + UDP in the CCO-CYTOSOL. 2-hydroxyacylsphingosine 1-beta-glucosyltransferase, encoded by PENSP10T00000000551.
- H2O + a heptodecanoyl-[acp] -> heptadecanoate + a holo-[acyl-carrier protein] in the CCO-CYTOSOL. acyl-ACP-hydrolase, encoded by PENSP10T00000009805.
- heptadecanoate + coenzyme A + ATP -> AMP + diphosphate + heptadecanoyl-CoA in the CCO-CYTOSOL. long-chain-fatty-acid-CoA ligase, encoded by PENSP10T00000009124.
- heptadecanoyl-CoA + L-carnitine <-> coenzyme A + heptadecanoylcarnitine in the CCO-CYTOSOL. carnitine O-acetyltransferase, encoded by PENSP10T00000000360 or PENSP10T00000006309.
- a hexanoyl-[acyl-carrier-protein] + H2O -> a holo-[acyl-carrier protein] + hexanoate in the CCO-CYTOSOL. acyl-ACP-hydrolase, encoded by PENSP10T00000009805.
- hexanoate + ATP + coenzyme A -> hexanoyl-CoA + diphosphate + AMP in the CCO-CYTOSOL. long-chain-fatty-acid-CoA ligase, encoded by PENSP10T00000009124.
- L-carnitine + hexanoyl-CoA <-> coenzyme A + hexanoylcarnitine in the CCO-CYTOSOL. carnitine O-acetyltransferase, encoded by PENSP10T00000000360 or PENSP10T00000006309.
- 3 malonyl-CoA + hexanoyl-CoA + 3 H+ <-> 3,5,7-trioxododecanoyl-CoA + 3 CO2 + 3 coenzyme A in the CCO-CYTOSOL. no name RXN-7852, encoded by PENSP10T00000005861.
- coenzyme A + alpha-linolenate + ATP -> AMP + diphosphate + gamma-linolenoyl-CoA in the CCO-CYTOSOL. long-chain-fatty-acid-CoA ligase, encoded by PENSP10T00000009124.
- NADP+ + a stearoyl-[acp] <-> a trans-octadec-2-enoyl-[acp] + NADPH in the CCO-CYTOSOL. enoyl-ACP reductase, encoded by PENSP10T00000009805.
- a (3R)-3-hydroxystearoyl-[acp] <-> H2O + a trans-octadec-2-enoyl-[acp] in the CCO-CYTOSOL. 3-hydroxypalmitoyl-[acyl-carrier-protein] dehydratase, encoded by PENSP10T00000009805.
- a stearoyl-[acp] + H2O -> stearate + a holo-[acyl-carrier protein] in the CCO-CYTOSOL. acyl-ACP-hydrolase, encoded by PENSP10T00000009805.
- coenzyme A + ATP + arachidate -> diphosphate + AMP + icosanoyl-CoA in the CCO-CYTOSOL. long-chain-fatty-acid-CoA ligase, encoded by PENSP10T00000009124.
- icosanoyl-CoA + L-carnitine <-> coenzyme A + icosanoylcarnitine in the CCO-CYTOSOL. carnitine O-acetyltransferase, encoded by PENSP10T00000000360 or PENSP10T00000006309.
- sn-glycerol 3-phosphate + a palmitoyl-[acp] -> 1-palmitoylglycerol 3-phosphate + a holo-[acyl-carrier protein] in the CCO-CYTOSOL. no name ENZRXN0-7990, encoded by PENSP10T00000002128.
- oxygen + a palmitoyl-[acp] + NADH -> hexadecenoyl-[acp] + NAD+ + 2 H2O in the CCO-CYTOSOL. stearoyl-CoA 9-desaturase, encoded by PENSP10T00000007773 or PENSP10T00000010803.
- hexadecenoyl-[acp] + oxygen + NADH -> NAD+ + a (2E,7Z)-hexadeca-2,7-dienoyl-[acp] + 2 H2O in the CCO-CYTOSOL. oleate delta-12 desaturase, encoded by PENSP10T00000011271.
- coenzyme A + ATP + a hexadecenoates -> AMP + diphosphate + a hexadecenoyl-CoA (n-C16:1CoA) in the CCO-CYTOSOL. long-chain-fatty-acid-CoA ligase, encoded by PENSP10T00000009124.
- a trans oct-2-enoyl-[acp] + NADPH <-> an octanoyl-[acp] + NADP+ in the CCO-CYTOSOL. enoyl-ACP reductase, encoded by PENSP10T00000009805.
- NADPH + 3-oxopentanoyl-[acp] <-> NADP+ + 3-hydroxypentanoyl-[acp] in the CCO-CYTOSOL. 3-oxoacyl-[acyl-carrier-protein] reductase, encoded by PENSP10T00000001197.
- coenzyme A + myristate + ATP -> AMP + diphosphate + myristoyl-CoA in the CCO-CYTOSOL. long-chain-fatty-acid-CoA ligase, encoded by PENSP10T00000009124.
- myristoyl-CoA + glycyl-peptide <-> coenzyme A + N-tetradecanoylglycyl-peptide in the CCO-CYTOSOL. no name _2.3.1.97-RXN, encoded by PENSP10T00000007102.
- L-carnitine + myristoyl-CoA <-> coenzyme A + myristoylcarnitine in the CCO-CYTOSOL. carnitine O-acetyltransferase, encoded by PENSP10T00000000360 or PENSP10T00000006309.
- a myristoyl-[acp] + sn-glycerol 3-phosphate -> a holo-[acyl-carrier protein] + 1-myristoylglycerol 3-phosphate in the CCO-CYTOSOL. no name ENZRXN0-7989, encoded by PENSP10T00000002128.
- ATP + coenzyme A + tridecanoate -> 6-trans-tridecenoyl-CoA + AMP + diphosphate in the CCO-CYTOSOL. long-chain-fatty-acid-CoA ligase, encoded by PENSP10T00000009124.
- 6-trans-tridecenoyl-CoA + L-carnitine <-> tridecanoylcarnitine + coenzyme A in the CCO-CYTOSOL. carnitine O-acetyltransferase, encoded by PENSP10T00000000360 or PENSP10T00000006309.
- a triglyceride + H2O -> a 1,2-diacyl-sn-glycerol + a fatty acid in the CCO-CYTOSOL. triacylglycerol acylhydrolase, encoded by PENSP10T00000000637.
- an acyl-CoA + a 2-monoglyceride <-> coenzyme A + a 1,2-diacyl-sn-glycerol in the CCO-CYTOSOL. no name _2-ACYLGLYCEROL-O-ACYLTRANSFERASE-RXN, encoded by PENSP10T00000003551.
- H2O + a 1,2-diacyl-sn-glycerol -> 1-acyl-sn-glycerol + a fatty acid in the CCO-CYTOSOL. 1,2-diacyl-sn-glycerol acylhydrolase, encoded by PENSP10T00000000637.
- coenzyme A + ATP + a fatty acid -> AMP + diphosphate + an acyl-CoA in the CCO-CYTOSOL. long-chain-fatty-acid-CoA ligase, encoded by PENSP10T00000009124.
- H2O + an acyl-CoA -> a carboxylate + H+ + coenzyme A in the CCO-CYTOSOL. no name ENZRXN0-6510, encoded by PENSP10T00000000597 or PENSP10T00000000613.
- an acyl phosphate + H2O <-> a carboxylate + H+ + phosphate in the CCO-CYTOSOL. no name ENZRXN0-6314, encoded by PENSP10T00000009634.
- H2O + a 3-acylpyruvate <-> H+ + a carboxylate + pyruvate in the CCO-CYTOSOL. no name ACYLPYRUVATE-HYDROLASE-RXN, encoded by PENSP10T00000008560.
- an N6acyl-L-lysine + H2O <-> L-lysine + a carboxylate in the CCO-CYTOSOL. no name ACYL-LYSINE-DEACYLASE-RXN, encoded by PENSP10T00000002097.
- 2 H2O + a nitrile <-> ammonium + a carboxylate in the CCO-CYTOSOL. no name ENZRXN-11906, encoded by PENSP10T00000010747.
- ATP + L-lysine + transfer RNA -> an L-lysyl-[tRNAlys] + diphosphate + AMP in the CCO-CYTOSOL. L-lysine:tRNALys ligase (AMP-forming), encoded by PENSP10T00000005421 or PENSP10T00000010645.
- S-methyl-L-methionine + NADPH + H+ + pyruvate <-> H2O + sulfonopine + NADP+ in the CCO-CYTOSOL. no name ENZRXN-22071, encoded by PENSP10T00000005864.
- H+ + pyruvate + a 2,2-dialkylglycine <-> a dialkyl ketone + L-alanine + CO2 in the CCO-CYTOSOL. no name _4.1.1.64-RXN, encoded by PENSP10T00000008575.
- L-alanine + 2-oxoglutarate <-> pyruvate + L-glutamate in the CCO-CYTOSOL. L-alanine:2-oxoglutarate aminotransferase, encoded by PENSP10T00000008883.
- tetrahydropteroyl mono-L-glutamate + L-glutamate + ATP -> ADP + a tetrahydrofolate + phosphate in the CCO-CYTOSOL. folylpolyglutamate synthetase, encoded by PENSP10T00000001688.
- ATP + transfer RNA + L-glutamate -> an L-glutamyl-[tRNAGlu] + AMP + diphosphate in the CCO-CYTOSOL. L-glutamate:tRNA(Glu) ligase (AMP-forming), encoded by PENSP10T00000010942.
- ATP + L-glutamate <-> alpha-L-glutamyl phosphate + ADP in the CCO-CYTOSOL. no name GLUTAMATE-1-KINASE-RXN, encoded by PENSP10T00000011108.
- alpha-L-glutamyl phosphate + NADPH -> L-glutamate-5-semialdehyde + NADP+ + phosphate in the CCO-CYTOSOL. gamma-glutamyl phosphate reductase, encoded by PENSP10T00000003861.
- L-ornithine + a 2-oxo carboxylate <-> a standard alpha amino acid + L-glutamate-5-semialdehyde in the CCO-CYTOSOL. no name ENZRXN-1381, encoded by PENSP10T00000007261.
- an aromatic amino acid + 2-oxoglutarate <-> an aromatic oxo-acid + L-glutamate in the CCO-CYTOSOL. no name ENZRXN-20453, encoded by PENSP10T00000007009 or PENSP10T00000007904.
- L-glutamate + ATP + ethylamine -> gamma-glutamyl-ethylamide + H+ + phosphate + ADP in the CCO-CYTOSOL. no name ENZRXN-19875, encoded by PENSP10T00000008548.
- H2O + L-glutamate + NAD+ -> NADH + ammonia + 2-oxoglutarate in the CCO-CYTOSOL. L-glutamate:NAD+ oxidoreductase (deaminating), encoded by PENSP10T00000009565.
- 2-oxoglutarate + (S)-3-hydroxybutanoate <-> acetoacetate + (R)-2-hydroxyglutarate in the CCO-CYTOSOL. no name HYDROXYACID-OXOACID-TRANSHYDROGENASE-RXN, encoded by PENSP10T00000001611.
- 2-oxoglutarate + oxygen + (R)-mecoprop -> pyruvate + 2-methyl-4-chlorophenol + CO2 + succinate in the CCO-CYTOSOL. no name RXN-14822, encoded by PENSP10T00000004166.
- isobutanal + L-alanine <-> pyruvate + 2-methylpropanamine in the CCO-CYTOSOL. no name ENZRXN-20826, encoded by PENSP10T00000006972 or PENSP10T00000007997.
- an oxidized electron acceptor + (R)-lactate <-> pyruvate + a reduced electron acceptor in the CCO-CYTOSOL. no name D-2-HYDROXY-ACID-DEHYDROGENASE-RXN, encoded by PENSP10T00000004252.
- glutaryl-CoA + an oxidized electron acceptor <-> a reduced electron acceptor + (E)-glutaconyl-CoA in the CCO-CYTOSOL. no name RXN-12957, encoded by PENSP10T00000001153 or PENSP10T00000007943.
- a reduced electron acceptor + S-adenosyl-L-methionine + GTP -> H+ + an oxidized electron acceptor + (8S)-3',8-cyclo-7,8-dihydroguanosine 5'-triphosphate + 5'-deoxyadenosine + L-methionine in the CCO-CYTOSOL. no name ENZRXN-19417, encoded by PENSP10T00000003567.
- citronellyll-CoA + an oxidized electron acceptor -> a reduced electron acceptor + cis-geranyl-CoA in the CCO-CYTOSOL. no name ENZRXN-18447, encoded by PENSP10T00000002607 or PENSP10T00000004355 or PENSP10T00000011391.
- a reduced electron acceptor + L-selenocysteine -> an oxidized electron acceptor + 2 H+ + selenide + L-alanine in the CCO-CYTOSOL. no name ENZRXN0-256, encoded by PENSP10T00000004578.
- keto-L-sorbose + an oxidized electron acceptor <-> a reduced electron acceptor + 5-dehydro-D-fructose in the CCO-CYTOSOL. no name SORBOSE-DEHYDROGENASE-RXN, encoded by PENSP10T00000000563.
- keto-L-sorbose + NADP+ <-> H+ + NADPH + 5-dehydro-D-fructose in the CCO-CYTOSOL. no name SORBOSE-5-DEHYDROGENASE-NADP+-RXN, encoded by PENSP10T00000005979.
- 4-ketotorulene + a reduced electron acceptor + oxygen -> an oxidized electron acceptor + 3-hydroxy-4-ketotorulene + H2O in the CCO-CYTOSOL. no name ENZRXN-13029, encoded by PENSP10T00000006848 or PENSP10T00000007070.
- a reduced electron acceptor + hydrogen peroxide <-> 2 H2O + an oxidized electron acceptor in the CCO-CYTOSOL. no name HYDROPEROXIDI-ENZRXN, encoded by PENSP10T00000000521.
- NADPH + an oxidized electron acceptor + H+ <-> NADP+ + a reduced electron acceptor in the CCO-CYTOSOL. no name ENZRXN490-3738, encoded by PENSP10T00000001119.
- a reduced electron acceptor + a carboxy-adenylated + an [L-cysteine desulfurase] L-cysteine persulfide -> H+ + an oxidized electron acceptor + AMP + an [L-cysteine desulfurase]-L-cysteine + a thiocarboxylated in the CCO-CYTOSOL. no name ENZRXN-19285, encoded by PENSP10T00000008002.
- 2-methylbutanoyl-CoA + an oxidized electron acceptor <-> a reduced electron acceptor + (E)-2-methylcrotonoyl-CoA in the CCO-CYTOSOL. Branched-chain acyl-CoA dehydrogenase, encoded by PENSP10T00000001789.
- a reduced electron acceptor + oxygen + progesterone -> testosterone acetate + an oxidized electron acceptor + H2O in the CCO-CYTOSOL. no name PROGESTERONE-MONOOXYGENASE-RXN, encoded by PENSP10T00000006620.
- ATP + transfer RNA + L-alanine -> diphosphate + AMP + an L-alanyl-[tRNAala] in the CCO-CYTOSOL. L-alanine:tRNA(Ala) ligase (AMP-forming), encoded by PENSP10T00000012114.
- L-homocysteine + dimethylsulfonioacetate <-> H+ + S-methylthioglycolate + L-methionine in the CCO-CYTOSOL. no name _2.1.1.3-RXN, encoded by PENSP10T00000001759 or PENSP10T00000004108.
- H2O + L-methionine + an oxidized thioredoxin <-> a reduced thioredoxin + L-methionine-(R)-S-oxide in the CCO-CYTOSOL. no name ENZRXN0-6403, encoded by PENSP10T00000003633.
- a reduced thioredoxin + CDP -> H2O + an oxidized thioredoxin + dCDP in the CCO-CYTOSOL. 2apos-deoxycytidine diphosphate:oxidized-thioredoxin 2apos-oxidoreductase, encoded by PENSP10T00000011051.
- an oxidized thioredoxin + NADPH -> NADP+ + a reduced thioredoxin in the CCO-CYTOSOL. NADPH:oxidized-thioredoxin oxidoreductase, encoded by PENSP10T00000010648.
- a reduced thioredoxin + CTP -> H2O + an oxidized thioredoxin + dCTP in the CCO-CYTOSOL. ribonucleoside-triphosphate reductase, encoded by PENSP10T00000002334.
- a 2'-deoxyribonucleoside 5'-diphosphate + H2O + an oxidized thioredoxin <-> a reduced thioredoxin + a ribonucleoside diphosphate in the CCO-CYTOSOL. no name ENZRXN66-1640, encoded by PENSP10T00000002334.
- ATP + a reduced thioredoxin -> H2O + an oxidized thioredoxin + dATP in the CCO-CYTOSOL. ribonucleoside-triphosphate reductase, encoded by PENSP10T00000002334.
- dATP -> 3apos,5apos-cyclic dAMP + diphosphate in the CCO-CYTOSOL. ATP diphosphate-lyase (cyclizing; 3apos,5apos-cyclic-AMP-forming), encoded by PENSP10T00000011684.
- H2O + 3apos,5apos-cyclic dAMP -> dAMP in the CCO-CYTOSOL. 35-cyclic nucleotide phosphodiesterase, encoded by PENSP10T00000005586.
- UTP + 2'-deoxyadenosine <-> UDP + H+ + dAMP in the CCO-CYTOSOL. no name ENZRXN-21353, no gene assigned.
- dATP + H2O <-> diphosphate + dAMP + H+ in the CCO-CYTOSOL. no name ENZRXN0-442, encoded by PENSP10T00000006498 or PENSP10T00000008895.
- dAMP + H2O -> 2'-deoxyadenosine + phosphate in the CCO-CYTOSOL. no name ENZRXN0-7737, encoded by PENSP10T00000000134 or PENSP10T00000011618.
- GDP + dADP <-> dATP + GMP in the CCO-CYTOSOL. guanylate kinase, encoded by PENSP10T00000000650.
- H2O + a [protein]-L-methionine + an oxidized thioredoxin <-> a protein-L-methionine-(S)-S-oxide + a reduced thioredoxin in the CCO-CYTOSOL. no name ENZRXN0-962, encoded by PENSP10T00000002782.
- a reduced thioredoxin + GDP -> an oxidized thioredoxin + H2O + dGDP in the CCO-CYTOSOL. 2apos-deoxyguanosine 5apos-diphosphate:oxidized-thioredoxin 2apos-oxidoreductase, encoded by PENSP10T00000011051.
- a reduced thioredoxin + GTP -> an oxidized thioredoxin + dGTP + H2O in the CCO-CYTOSOL. ribonucleoside-triphosphate reductase, encoded by PENSP10T00000002334.
- UTP + a reduced thioredoxin -> dUTP + H2O + an oxidized thioredoxin in the CCO-CYTOSOL. ribonucleoside-triphosphate reductase, encoded by PENSP10T00000002334.
- ADP + a reduced thioredoxin -> H2O + an oxidized thioredoxin + dADP in the CCO-CYTOSOL. 2apos-deoxyadenosine 5apos-diphosphate:oxidized-thioredoxin 2apos-oxidoreductase, encoded by PENSP10T00000011051.
- a reduced thioredoxin + UDP -> dUDP + H2O + an oxidized thioredoxin in the CCO-CYTOSOL. 2apos-deoxyuridine 5apos-diphosphate:oxidized-thioredoxin 2apos-oxidoreductase, encoded by PENSP10T00000011051.
- 3'-phosphoadenylyl-sulfate + a reduced thioredoxin -> adenosine 3',5'-bisphosphate + an oxidized thioredoxin + sulfite in the CCO-CYTOSOL. adenosine 3apos,5apos-bisphosphate,sulfite:oxidized-thioredoxin oxidoreductase (3apos-phosphoadenosine-5apos-phosphosulfate -forming), encoded by PENSP10T00000000026.
- H2O + adenosine 3',5'-bisphosphate -> phosphate + AMP in the CCO-CYTOSOL. no name ENZRXN0-6576, encoded by PENSP10T00000001681.
- pyruvate + L-aspartate-semialdehyde -> (S)-2,3-dihydrodipicolinate + 2 H2O in the CCO-CYTOSOL. L-aspartate-4-semialdehyde hydro-lyase (adding pyruvate and cyclizing), encoded by PENSP10T00000010848.
- GTP + coenzyme A + succinate <-> GDP + phosphate + succinyl-CoA in the CCO-CYTOSOL. no name ENZRXN-14526, encoded by PENSP10T00000009384.
- a 3-oxo acid + succinyl-CoA <-> succinate + a 3-oxoacyl-CoA in the CCO-CYTOSOL. no name _3-OXOACID-COA-TRANSFERASE-RXN, encoded by PENSP10T00000005268 or PENSP10T00000007007.